A KEGG organism pathway
Organism: Sporomusa acidovorans (Prokaryotes > Bacteria > other Bacillota > Sporomusa)
Genes are placed on KEGG's reference pathway by orthology. The organism may not use every step.
Only part of this genome's gene assignments is listed here.

## Reactions
  L-Methionine => S-Adenosyl-L-methionine. Orthophosphate + Diphosphate + S-Adenosyl-L-methionine <=> ATP + L-Methionine + H2O (R00177, EC 2.5.1.6). Catalysed by S-adenosylmethionine synthetase: metK (SPACI_027850).
  3-Dehydroshikimate => 3,5-Dehydroshikimate. 3-Dehydroshikimate + NADP+ <=> 3,5-Dehydroshikimate + NADPH + H+ (R12885, EC 1.1.1.25). Catalysed by shikimate dehydrogenase: aroE (SPACI_020540).

Name of this pathway: Biosynthesis of various plant secondary metabolites - Sporomusa acidovorans
KEGG pathway sacv00999
Class: Metabolism > Biosynthesis of other secondary metabolites
